Vesicle trafficking > post-Golgi trafficking > vesicle tethering > Golgin-mediated tethering > golgin (CASP)
Triticum turgidum, MapMan bin assignment (PLAZA 5.0)

Identifier: 22.3.4.10.2
Parent bin: Vesicle trafficking > post-Golgi trafficking > vesicle tethering > Golgin-mediated tethering

Genes assigned to this bin (2):
- TRITD4Bv1G013060
- TRITD4Av1G193240
